Organism: Zea mays Ki3
Source: MaizeGDB_E2P2_Ki3 E2P2 pathway table (computationally predicted pathway/genome database)

Reactions in order:
1. L-glutamate + ATP => γ-L-glutamyl 5-phosphate + ADP (EC 2.7.2.11)
   enzyme: glutamate 5-kinase, encoded by Zm00029ab142830, Zm00029ab303610, Zm00029ab362760, Zm00029ab383340
2. γ-L-glutamyl 5-phosphate + NADPH + H+ => L-glutamate 5-semialdehyde + phosphate + NADP+ (EC 1.2.1.41)
   enzyme: glutamate-5-semialdehyde dehydrogenase, encoded by Zm00029ab142830, Zm00029ab303610, Zm00029ab362760, Zm00029ab383340
3. an electron-transfer quinone + L-proline [in] => an electron-transfer quinol + H+ [in] + (S)-1-pyrroline-5-carboxylate [in] (EC 1.5.5.2; location: inner membrane (sensu Gram-negative Bacteria))
   enzyme: proline dehydrogenase, encoded by Zm00029ab023210, Zm00029ab408300
4. H+ + H2O + (S)-1-pyrroline-5-carboxylate <=> L-glutamate 5-semialdehyde (spontaneous)
5. L-glutamate + L-glutamate 5-semialdehyde => L-ornithine + 2-oxoglutarate (EC 2.6.1.13)
   enzyme: ornithine aminotransferase, encoded by Zm00029ab052230
   follows step 2
6. H2O + L-arginine => urea + L-ornithine (EC 3.5.3.1)
   enzyme: arginase, encoded by Zm00029ab437810
7. L-ornithine => L-Nδ-acetylornithine (EC 2.3.1)
   enzyme: enzyme, encoded by Zm00029ab062110, Zm00029ab062130, Zm00029ab220430, Zm00029ab430620
   follows step 5

Genes (12): Zm00029ab142830, Zm00029ab303610, Zm00029ab362760, Zm00029ab383340, Zm00029ab023210, Zm00029ab408300, Zm00029ab052230, Zm00029ab437810, Zm00029ab062110, Zm00029ab062130, Zm00029ab220430, Zm00029ab430620

Pathway name: L-Nδ-acetylornithine biosynthesis

Identifier: PWY-6922
Synonyms: L-N5-acetylornithine biosynthesis; Nδ-acetyl-L-ornithine biosynthesis; L-N-delta-acetylornithine biosynthesis; L-N-delta-acetylornithine biosynthesis; Nδ-acetyl-L-ornithine biosynthesis; L-N5-acetylornithine biosynthesis
Pathway class: L-Ornithine Biosynthesis
Evidence in the reference record: experimental
References: PMID 21917546

Summary (from the reference record of this pathway):
General Background Plants produce a number of non-standard amino acids that are not incorporated into proteins, including L-Nδ-acetylornithine [PMID 11354600, 12720365, 21917546]. Although some of these amino acids participate in primary metabolism, others may play a role in plant defense by directly causing harm to the attacking pathogen or herbivore or by making nitrogen less available to it (see refs in [PMID 21917546]). Elevated levels of L-Nδ-acetylornithine are produced in response to attack by several different insects, as well as the volatile phytohormone methyl jasmonate (MeJA) in Arabidopsis, and this compound can be detected in phloem exudates. L-Nδ-acetylornithine appears to act as a defense compound against phloem-feeding herbivores in Arabidopsis thaliana col where its effects may be both direct and indirect [PMID 21917546]. L-Nδ-acetylornithine has been detected in a number of different plants, including 25 ecotypes of Arabidopsis thaliana col. Within its larger taxonomic family, the Brassicaceae, this compound was also detected in Arabidopsis shokei, Arabidopsis suecica, Capsella rubella and Boechera stricta but it was not found in at least nine other related species that were tested including Brassica oleracea, Camelina sativa, and Thellungiella salsuginea [PMID 21917546]. However, L-Nδ-acetylornithine has been reported to exist in a number of other non-Brassicaceae plant species including Corydalis ochotensis, Asplenium nidus, Bistorta bistortoides and in the seeds of legumes such as Medicago truncatula, but its presence in other species, including several grasses, remains controversial [PMID 11809451, 21917546]. Outside of plants, L-Nδ-acetylornithine has been detected in mushrooms and in sea cucumber, but it is unclear how this non-standard amino acid is produced in these organisms. About This Pathway L-Nδ-acetylornithine can be produced from at least three different amino acids, namely, proline, arginine, and glutamate, based on radiotracer studies. It is likely that these are first transformed into the non-standard amino acid L-ornithine before they are acetylated by NATA1 [PMID 21917546]. Up-regulation of the flux through this pathway in Arabidopsis thaliana col appears to be regulated, at least in part, through changes in NATA1 transcript levels since stimuli such as MeJA and insect herbivory appear to cause increased levels of NATA1 expression followed by increased levels of L-Nδ-acetylornithine. There is evidence that L-Nδ-acetylornithine must also be broken down in Arabidopsis, but the catabolic pathway has not been uncovered to date [PMID 21917546].
